vitamin E biosynthesis (tocotrienols)

Organism: Arabidopsis lyrata
Source: AlyrataCyc enzyme list, placed on PMN pathways by enzyme name (computationally predicted pathway/genome database)

Identifier: PWY-7436
Synonyms: tocotrienol biosynthesis
Pathway class: Quinol and Quinone Biosynthesis; Vitamin Biosynthesis
Linked pathways: geranylgeranyl diphosphate -> geranylgeranyl diphosphate biosynthesis; homogentisate -> L-phenylalanine biosynthesis III (cytosolic, plants) -> 4-hydroxyphenylpyruvate biosynthesis
Evidence in the reference record: experimental
References: PMID 8827691, 23733887, 12897790, 8464850, 21223386, 22763462, 18810749, 17110122, 526275

Summary (from the reference record of this pathway):
The term vitamin E (tocochromenols) is a collective term for the eight forms of tocotrienols and tocopherols, each existing as α, β, γ, and δ species. Structurally tocotrienols and tocopherols differ only in the degree of unsaturation of their side-chain. The tocotrienol chain comprises three trans-double bonds, whereas the tocopherol chain is fully saturated. In addition, the α, β, γ, and δ species of both compound groups vary in the methylation pattern of the chromanol ring [PMID 12897790]. The tocotrienols are mostly found in monocots and a few dicots [PMID 17110122] whereas tocopherols are wider spread in the plant kingdom and dominate in the dicots [PMID 8827691]. Tocotrienols are known as potent antioxidant and because of that have been appreciated for their nutritive value in human food and animal fodder [PMID 8464850]. Moreover, health-promoting assets of tocotrienols such as anticancer properties [PMID 22095072] made this compound group commercially interesting as nutraceuticals. The biosynthetic pathway of tocotrienols (this pathway) only differs in one step from the biosynthesis of tocopherols (see vitamin E biosynthesis (tocopherols)). The first committed step of the pathway catalyzed by the homogentisate geranylgeranyl transferase (HGGT) is characterized by the high acceptance of geranylgeranyl diphosphate over the similar phytyl diphosphate which leads the way into tocopherol biosynthesis [PMID 12897790, 21223386]. All other enzymes after this step, i.e. tocopherol cyclases [PMID 18810749, 23733887] and tocopherol methyltransferases [PMID 22763462] can work with either one of the precursors and produce either tocotrienols, tocopherols or a mixture of both. This could also be demonstrated by introducing barley HGGT to species which do not produce tocotrienols, e.g. Arabidopsis, corn and tobacco. As a result of the transformation the transgenic plants produced predominantly tocotrienols and enhanced the overall production of vitamin E in those species [PMID 12897790, 21223386, 18810749, 526275].

Reaction steps:
1. geranylgeranyl diphosphate + homogentisate + H+ => diphosphate + 2-methyl-6-geranylgeranyl-1,4-benzoquinol + CO2 (EC 2.5.1.116; RXN-14929)
   no enzyme is linked to this step in the database
2. 2-methyl-6-geranylgeranyl-1,4-benzoquinol => δ-tocotrienol (EC 5.5.1.24; RXN-14921)
   enzyme: delta-tocotrienol cyclase, encoded by AL7G18970
3. S-adenosyl-L-methionine + δ-tocotrienol => S-adenosyl-L-homocysteine + β-tocotrienol + H+ (EC 2.1.1.95; RXN-14919)
   enzyme: delta-tocotrienol methyltransferase, encoded by AL3G37950, AL4G30230, AL2G19520
4. S-adenosyl-L-methionine + 2-methyl-6-geranylgeranyl-1,4-benzoquinol => S-adenosyl-L-homocysteine + 2,3-dimethyl-6-geranylgeranyl-1,4-benzoquinol + H+ (EC 2.1.1.295; RXN-14917)
   enzyme: 2-methyl-6-geranylgeranyl-1,4-benzoquinol methyltransferase, encoded by AL5G46270
   follows step 1
5. 2,3-dimethyl-6-geranylgeranyl-1,4-benzoquinol => γ-tocotrienol (EC 5.5.1.24; RXN-14922)
   enzyme: gamma-tocotrienol cyclase, encoded by AL7G18970
6. S-adenosyl-L-methionine + γ-tocotrienol => S-adenosyl-L-homocysteine + α-tocotrienol + H+ (EC 2.1.1.95; RXN-14918)
   enzyme: gamma-tocotrienol methyltransferase, encoded by AL3G37950, AL4G30230, AL2G19520

Genes (5): AL7G18970, AL3G37950, AL4G30230, AL2G19520, AL5G46270
